One subsystem of Path2Models BMID000000142742, a genome-scale metabolic model of Candidatus Uzinura diaspidicola str. ASNER: 12 reactions and 12 genes.
The model assigns no subsystems; reactions are grouped by the KEGG pathway of their KEGG reaction, so a group may be only a fragment of its pathway. Arrows are two-way because the pipeline did not curate directions.

1. pyruvate:thiamin diphosphate acetaldehydetransferase (decarboxylating), EC 1.2.4.1, 2.2.1.6, 4.1.1.1
   H(+) + H(+) + pyruvate + Thiamine diphosphate ⇌ CO(2) + 2-Hydroxyethyl-ThPP  (intracellular)
   Genes: ASNER_127 or ASNER_204 or ASNER_240 or ASNER_060 or ASNER_122 or ASNER_128

2. R03270, EC 1.2.4.1
   H(+) + [Dihydrolipoyllysine-residue acetyltransferase] S-acetyldihydrolipoyllysine + Thiamine diphosphate ⇌ 2-Hydroxyethyl-ThPP + Enzyme N6-(lipoyl)lysine  (intracellular)
   Genes: ASNER_127 or ASNER_204 or ASNER_060 or ASNER_122 or ASNER_128

3. enzyme N6-(dihydrolipoyl)lysine:NAD+ oxidoreductase, EC 1.8.1.4
   H(+) + NADH(2-) + Enzyme N6-(lipoyl)lysine ⇌ dihydrolipoylprotein + NAD(+)  (intracellular)
   Genes: ASNER_060 or ASNER_122 or ASNER_059 or ASNER_084 or ASNER_248 or ASNER_249 or ASNER_127 or ASNER_128 or ASNER_204

4. acetyl-CoA:enzyme N6-(dihydrolipoyl)lysine S-acetyltransferase, EC 2.3.1.12
   dihydrolipoylprotein + acetyl-CoA(4-) ⇌ CoA + [Dihydrolipoyllysine-residue acetyltransferase] S-acetyldihydrolipoyllysine  (intracellular)
   Genes: ASNER_128 or ASNER_060 or ASNER_122 or ASNER_127 or ASNER_204

5. succinyl-CoA:enzyme N6-(dihydrolipoyl)lysine S-succinyltransferase, EC 2.3.1.61
   dihydrolipoylprotein + succinyl-CoA(5-) ⇌ CoA + [Dihydrolipoyllysine-residue succinyltransferase] S-succinyldihydrolipoyllysine  (intracellular)
   Genes: ASNER_248 or ASNER_059 or ASNER_060 or ASNER_084 or ASNER_122 or ASNER_249

6. R03316, EC 1.2.4.2
   [Dihydrolipoyllysine-residue succinyltransferase] S-succinyldihydrolipoyllysine + Thiamine diphosphate ⇌ 3-Carboxy-1-hydroxypropyl-ThPP + Enzyme N6-(lipoyl)lysine  (intracellular)
   Genes: ASNER_249 or ASNER_059 or ASNER_060 or ASNER_084 or ASNER_122 or ASNER_248

7. R00621, EC 1.2.4.2
   2 H(+) + 2-oxoglutarate + Thiamine diphosphate ⇌ CO(2) + 3-Carboxy-1-hydroxypropyl-ThPP  (intracellular)
   Genes: ASNER_249 or ASNER_059 or ASNER_060 or ASNER_084 or ASNER_122 or ASNER_248

8. 2-oxoglutarate:ferredoxin oxidoreductase (decarboxylating), EC 1.2.7.3
   2 H(+) + CO(2) + 2 reduced ferredoxin + succinyl-CoA(5-) ⇌ CoA + 2 oxidized ferredoxin + 2-oxoglutarate  (intracellular)
   Genes: ASNER_059 or ASNER_084 or ASNER_060 or ASNER_122 or ASNER_248 or ASNER_249

9. pyruvate:ferredoxin 2-oxidoreductase (CoA-acetylating), EC 1.2.7.-, 1.2.7.1
   H(+) + CO(2) + reduced ferredoxin + acetyl-CoA(4-) ⇌ CoA + oxidized ferredoxin + pyruvate  (intracellular)
   Genes: ASNER_060 or ASNER_122 or ASNER_127 or ASNER_128 or ASNER_204

10. Succinate:CoA ligase (ADP-forming), EC 6.2.1.4, 6.2.1.5
   ADP + phosphate + succinyl-CoA(5-) ⇌ CoA + succinate(2-) + ATP  (intracellular)
   Genes: ASNER_207 or ASNER_221

11. Succinate:CoA ligase (GDP-forming), EC 6.2.1.4
   H(+) + CoA + succinate(2-) + GTP ⇌ GDP(2-) + phosphate + succinyl-CoA(5-)  (intracellular)
   Genes: ASNER_207 or ASNER_221

12. Succinate:CoA ligase (IDP-forming), EC 6.2.1.4
   H(+) + phosphate + IDP + succinyl-CoA(5-) ⇌ CoA + succinate(2-) + ITP(3-)  (intracellular)
   Genes: ASNER_207 or ASNER_221

Subsystem: Citrate cycle (TCA cycle)